Solute transport > carrier-mediated transport > TOC superfamily
Ananas comosus, MapMan bin assignment (PLAZA 5.0)

Identifier: 24.2.6
Parent bin: Solute transport > carrier-mediated transport
Child terms with annotated genes: Solute transport > carrier-mediated transport > TOC superfamily > sugar efflux transporter (SWEET) (18); Solute transport > carrier-mediated transport > TOC superfamily > transport protein (TSUP) (7); Solute transport > carrier-mediated transport > TOC superfamily > transport protein (NiCoT) (2)

Solute transport > carrier-mediated transport > TOC superfamily > sugar efflux transporter (SWEET) (18):
- Aco010708
- Aco016508
- Aco005793
- LOC109723713 (bidirectional sugar transporter SWEET13-like)
- LOC109725827 (bidirectional sugar transporter SWEET14-like)
- LOC109710404 (bidirectional sugar transporter SWEET14-like)
- LOC109723368 (bidirectional sugar transporter SWEET14-like)
- LOC109722160 (protein GAMETE EXPRESSED 3)
- Aco006155
- Aco006347
- LOC109710588 (bidirectional sugar transporter SWEET4-like)
- LOC109717722 (bidirectional sugar transporter SWEET1b)
- Aco006156
- LOC109716724 (bidirectional sugar transporter SWEET6b)
- Aco016039
- LOC109709226 (bidirectional sugar transporter SWEET16-like)
- LOC109726183 (bidirectional sugar transporter SWEET14-like)
- Aco006346

Solute transport > carrier-mediated transport > TOC superfamily > transport protein (TSUP) (7):
Aco000275, Aco002028, Aco005009, Aco006817, Aco010775, Aco012684, Aco015877

Solute transport > carrier-mediated transport > TOC superfamily > transport protein (NiCoT) (2):
Aco022142, LOC109729036
